Phytohormone action > signalling peptides > NCRP (non-cysteine-rich-peptide) category > IMA/FEP-peptide activity > IMA/FEP precursor polypeptide
Lactuca sativa, MapMan bin assignment (PLAZA 5.0)

Identifier: 11.10.1.11.1
Parent bin: Phytohormone action > signalling peptides > NCRP (non-cysteine-rich-peptide) category > IMA/FEP-peptide activity

Genes assigned to this bin (8):
Lsat_1_v5_gn_0_43580, Lsat_1_v5_gn_5_97341, Lsat_1_v5_gn_5_97381, Lsat_1_v5_gn_5_97421, Lsat_1_v5_gn_5_97560, Lsat_1_v5_gn_5_98200, Lsat_1_v5_gn_5_98220, Lsat_1_v5_gn_5_98280
